L-tryptophan biosynthesis in Desulfosporosinus orientis DSM 765

Class: Amino-acid biosynthesis. Proteins placed by automatic annotation (unreviewed entries).

Sub-pathway: L-tryptophan from chorismate
Step 1 of 5: anthranilate synthase (EC 4.1.3.27). Genes: trpE (Desor_1462, G7WAQ8)
  chorismate + L-glutamine = anthranilate + pyruvate + L-glutamate + H(+) [RHEA:21732]
Step 2 of 5: anthranilate phosphoribosyltransferase (EC 2.4.2.18). Genes: trpD (Desor_1464, G7WAR0)
  N-(5-phospho-beta-D-ribosyl)anthranilate + diphosphate = 5-phospho-alpha-D-ribose 1-diphosphate + anthranilate [RHEA:11768]
Step 3 of 5: phosphoribosylanthranilate isomerase (EC 5.3.1.24). Genes: trpF (Desor_1466, G7WAR2)
  N-(5-phospho-beta-D-ribosyl)anthranilate = 1-(2-carboxyphenylamino)-1-deoxy-D-ribulose 5-phosphate [RHEA:21540]
Step 4 of 5: indole-3-glycerol-phosphate synthase (EC 4.1.1.48). Genes: trpC (Desor_1465, G7WAR1)
  1-(2-carboxyphenylamino)-1-deoxy-D-ribulose 5-phosphate + H(+) = (1S,2R)-1-C-(indol-3-yl)glycerol 3-phosphate + CO2 + H2O [RHEA:23476]
Step 5 of 5: tryptophan synthase (EC 4.2.1.20). Genes: trpB (Desor_0982, G7W5L0), trpB (Desor_0600, G7WCH9), trpA (Desor_0601, G7WCI0)
  (1S,2R)-1-C-(indol-3-yl)glycerol 3-phosphate + L-serine = D-glyceraldehyde 3-phosphate + L-tryptophan + H2O [RHEA:10532]
